# Other types of O-glycan biosynthesis - Lottia gigantea (owl limpet)
KEGG pathway lgi00514
Organism: Lottia gigantea (owl limpet) (Eukaryotes > Animals > other Protostomes > Mollusks)
Projected from a reference pathway through KEGG orthologs, so not all of it need apply to this organism.
Class: Metabolism > Glycan biosynthesis and metabolism

[Reactions]
- UDP-alpha-D-galactose + Procollagen 5-hydroxy-L-lysine <=> UDP + 5-(D-Galactosyloxy)-L-lysine-procollagen (R03380, EC 2.4.1.50). Catalysed by collagen beta-1,O-galactosyltransferase: LOTGIDRAFT_231876.
- UDP-N-acetyl-D-galactosamine + [Protein]-L-serine <=> UDP + Tn antigen (R05907, EC 2.4.1.41). Catalysed by polypeptide N-acetylgalactosaminyltransferase: LOTGIDRAFT_103227, LOTGIDRAFT_104326, LOTGIDRAFT_107687, LOTGIDRAFT_121669, LOTGIDRAFT_121670, LOTGIDRAFT_121706, LOTGIDRAFT_123129, LOTGIDRAFT_131969, LOTGIDRAFT_136535, LOTGIDRAFT_137806, LOTGIDRAFT_137845, LOTGIDRAFT_138892, LOTGIDRAFT_170979, LOTGIDRAFT_173115, LOTGIDRAFT_194702, LOTGIDRAFT_196690, LOTGIDRAFT_198292, LOTGIDRAFT_207460, LOTGIDRAFT_235690, LOTGIDRAFT_239085, LOTGIDRAFT_53273, LOTGIDRAFT_63331, LOTGIDRAFT_64054, LOTGIDRAFT_64398, LOTGIDRAFT_91617, LOTGIDRAFT_93742.
- UDP-D-galactose + Tn antigen <=> UDP + Thomsen-Friedenreich antigen (R05908, EC 2.4.1.122). Catalysed by glycoprotein-N-acetylgalactosamine 3-beta-galactosyltransferase: LOTGIDRAFT_130418, LOTGIDRAFT_131924, LOTGIDRAFT_143168, LOTGIDRAFT_143711, LOTGIDRAFT_170451, LOTGIDRAFT_191447, LOTGIDRAFT_198406, LOTGIDRAFT_222070, LOTGIDRAFT_66572, LOTGIDRAFT_96000.
- Dolichyl phosphate D-mannose + [Protein]-L-serine <=> Dolichyl phosphate + G13027 (R07620, EC 2.4.1.109). Catalysed by dolichyl-phosphate-mannose-protein mannosyltransferase: LOTGIDRAFT_129702, LOTGIDRAFT_225945.
- UDP-D-xylose + G13051 <=> UDP + G03532 (R09290, EC 2.4.2.42). Catalysed by UDP-D-xylose:beta-D-glucoside alpha-1,3-D-xylosyltransferase: LOTGIDRAFT_130505.
- GDP-L-fucose + [Protein]-L-serine <=> GDP + G13052 (R09295, EC 2.4.1.221). Catalysed by peptide-O-fucosyltransferase: LOTGIDRAFT_180660, LOTGIDRAFT_219361, LOTGIDRAFT_225179.
- UDP-N-acetyl-D-glucosamine + G13052 <=> UDP + G13053 (R09296, EC 2.4.1.222). Catalysed by fringe: LOTGIDRAFT_93476.
- UDP-N-acetyl-D-glucosamine + [Protein]-L-serine <=> UDP + G12573 (R09304, EC 2.4.1.255). Catalysed by protein O-GlcNAc transferase: LOTGIDRAFT_111385; EGF domain-specific O-GlcNAc transferase: LOTGIDRAFT_116699.
- UDP-D-glucose + [Protein]-L-serine <=> UDP + G13051 (R09315, EC 2.4.1.376). Catalysed by EGF-domain serine glucosyl/xylosyltransferase: LOTGIDRAFT_225910.
- UDP-D-glucose + G13052 <=> UDP + G10981 (R09316, EC 2.4.1.-). Catalysed by UDP-glucose:O-linked fucose beta-1,3-glucosyltransferase: LOTGIDRAFT_138251.
- UDP-D-xylose + G03532 <=> UDP + G10913 (R12637, EC 2.4.2.62). Catalysed by xylosyl alpha-1,3-xylosyltransferase: LOTGIDRAFT_113431.

[Other genes on the map]
- LOTGIDRAFT_111725: hypothetical protein [K09669; EC 2.4.1.221]
- LOTGIDRAFT_83439: hypothetical protein [K09669; EC 2.4.1.221]
- LOTGIDRAFT_195769: hypothetical protein [K11257; EC 2.4.1.221]
